A KEGG organism pathway
Organism: Chenggangzhangella methanolivorans (Prokaryotes > Bacteria > Alphaproteobacteria > Chenggangzhangella)
Projected from a reference pathway through KEGG orthologs, so not all of it need apply to this organism.
Only part of this genome's gene assignments is listed here.

Reactions:
4-Maleylacetoacetate <=> 4-Fumarylacetoacetate (R03181, EC 5.2.1.2). Catalysed by maleylacetoacetate isomerase: maiA (K6K41_07490).
Acrylamide => Acrylic acid. Acrylic acid + Ammonia <=> Acrylamide + H2O (R05551, EC 3.5.1.4). Catalysed by amidase: K6K41_00180, K6K41_02465.
3-Vinylcatechol => 2-Hydroxy-6-oxoocta-2,4,7-trienoate. 3-Vinylcatechol + Oxygen <=> 2-Hydroxy-6-oxoocta-2,4,7-trienoate (R05404, EC 1.13.11.2). Catalysed by catechol 2,3-dioxygenase: K6K41_14970.
Phenylacetaldehyde => Phenylacetic acid. Phenylacetaldehyde + NAD+ + H2O <=> Phenylacetic acid + NADH + H+ (R02536, EC 1.2.1.39). Catalysed by phenylacetaldehyde dehydrogenase: K6K41_13330.
2-Phenylacetamide => Phenylacetic acid. 2-Phenylacetamide + H2O <=> Phenylacetic acid + Ammonia (R02540, EC 3.5.1.4). Catalysed by amidase: K6K41_00180, K6K41_02465.

This pathway is Styrene degradation - Chenggangzhangella methanolivorans.
KEGG pathway cmet00643
Class: Metabolism > Xenobiotics biodegradation and metabolism
